One subsystem of EMBL GEMs Cellulomonas bogoriensis 69B4 DSM 16987, a genome-scale metabolic model of Cellulomonas bogoriensis 69B4 DSM 16987: 12 reactions and 12 genes.
The model file names no subsystems; reactions are grouped by the subsystem or pathway that their identifiers have in BiGG, VMH, KEGG or MetaCyc, so a group may be only a fragment of its pathway.

1. 2-dehydro-3-deoxy-phosphogluconate aldolase, EC 4.1.2.55
   2-Dehydro-3-deoxy-D-gluconate 6-phosphate => Glyceraldehyde 3-phosphate + Pyruvate  (cytosol)
   Genes: WP_035058779.1

2. Transaldolase, EC 2.2.1.2
   Glyceraldehyde 3-phosphate + Sedoheptulose 7-phosphate <=> D-Erythrose 4-phosphate + D-Fructose 6-phosphate  (cytosol)
   Genes: WP_052104796.1

3. Sedoheptulose 1,7-bisphosphate D-glyceraldehyde-3-phosphate-lyase, EC 4.1.2.13
   Sedoheptulose 1,7-bisphosphate <=> Dihydroxyacetone phosphate + D-Erythrose 4-phosphate  (cytosol)
   Genes: WP_035057768.1

4. Transketolase, EC 2.2.1.1
   D-Erythrose 4-phosphate + D-Xylulose 5-phosphate <=> D-Fructose 6-phosphate + Glyceraldehyde 3-phosphate  (cytosol)
   Genes: WP_035056346.1

5. Transketolase, EC 2.2.1.1
   Alpha-D-Ribose 5-phosphate + D-Xylulose 5-phosphate <=> Glyceraldehyde 3-phosphate + Sedoheptulose 7-phosphate  (cytosol)
   Genes: WP_035056346.1

6. Phosphofructokinase (s7p), EC 2.7.1.11
   ATP + Sedoheptulose 7-phosphate => ADP + H+ + Sedoheptulose 1,7-bisphosphate  (cytosol)
   Genes: WP_035059812.1

7. Beta-D-Glucose-6-phosphate NADP+ 1-oxoreductase, EC 1.1.1.49
   NADP+ + Beta D glucose 6 phosphate => 6-phospho-D-glucono-1,5-lactone + H+ + NADPH  (cytosol)
   Genes: WP_084136961.1

8. Glucose 6-phosphate dehydrogenase, EC 1.1.1.49
   D-Glucose 6-phosphate + NADP+ <=> 6-phospho-D-glucono-1,5-lactone + H+ + NADPH  (cytosol)
   Genes: WP_084136297.1 or WP_084136961.1

9. 6-phosphogluconolactonase, EC 3.1.1.31
   6-phospho-D-glucono-1,5-lactone + H2O => 6-Phospho-D-gluconate + H+  (cytosol)
   Genes: WP_035056407.1

10. Phosphogluconate dehydrogenase, EC 1.1.1.44
   6-Phospho-D-gluconate + NADP+ => CO2 + NADPH + D-Ribulose 5-phosphate  (cytosol)
   Genes: WP_035059581.1 or WP_035059713.1

11. Ribulose 5-phosphate 3-epimerase, EC 5.1.3.1
   D-Ribulose 5-phosphate <=> D-Xylulose 5-phosphate  (cytosol)
   Genes: WP_035062466.1

12. Ribose-5-phosphate isomerase, EC 5.3.1.6
   Alpha-D-Ribose 5-phosphate <=> D-Ribulose 5-phosphate  (cytosol)
   Genes: WP_035058467.1

Subsystem: Pentose phosphate pathway